Dimethylallyl diphosphate biosynthesis in Planctopirus hydrillae

Class: Isoprenoid biosynthesis. Proteins placed by automatic annotation (unreviewed entries).

Sub-pathway: dimethylallyl diphosphate from (2E)-4-hydroxy-3-methylbutenyl diphosphate
Step 1 of 1: 4-hydroxy-3-methylbut-2-enyl diphosphate reductase (EC 1.17.7.4). Genes: ispH (A6X21_06740, A0A1C3EA38)
  isopentenyl diphosphate + 2 oxidized [2Fe-2S]-[ferredoxin] + H2O = (2E)-4-hydroxy-3-methylbut-2-enyl diphosphate + 2 reduced [2Fe-2S]-[ferredoxin] + 2 H(+) [RHEA:24488]
  dimethylallyl diphosphate + 2 oxidized [2Fe-2S]-[ferredoxin] + H2O = (2E)-4-hydroxy-3-methylbut-2-enyl diphosphate + 2 reduced [2Fe-2S]-[ferredoxin] + 2 H(+) [RHEA:24825]
